AGORA2 Corynebacterium amycolatum SK46: Methionine and cysteine metabolism
Organism: Corynebacterium amycolatum SK46
18 reactions and 18 genes.

- 5 Methyltetrahydropteroyltri L glutamate + S-Adenosyl-L-homocysteine + H+ ⇌ S-Adenosyl-L-methionine + Tetrahydropteroyltri L glutamate in the cytosol. Methyltransferase (EC 2.1.1.-), encoded by g.2252.peg.1651.
- S-Adenosyl-L-homocysteine + H2O ⇌ Adenosine + L-homocysteine in the cytosol. Adenosylhomocysteinase (EC 3.3.1.1), encoded by g.2252.peg.1094.
- O-Acetyl-L-homoserine + Reduced thioredoxin + thiosulfate(2-) ⇌ Acetate + H+ + L-homocysteine + Sulfite + Oxidized thioredoxin in the cytosol. O-Acetyl-L-homoserine acetate-lyase (EC 2.5.1.49), encoded by 553204.6.peg.469.
- O-Acetyl-L-serine + Reduced thioredoxin + thiosulfate(2-) ⇌ Acetate + L-cysteine + H+ + Sulfite + Oxidized thioredoxin in the cytosol. cysteine synthase (Thiosulfate) (EC 2.5.1.47), encoded by 553204.6.peg.2101.
- L-Methionine Sulfoxide + Reduced thioredoxin ⇌ H2O + L-methionine + Oxidized thioredoxin in the cytosol. L-methionine-S-oxide reductase, reversible (EC 1.8.4.13, 1.8.4.14), encoded by g.2252.peg.1332.
- ATP + H2O + L-methionine → S-Adenosyl-L-methionine + phosphate + Diphosphate in the cytosol. Methionine Adenosyltransferase (EC 2.5.1.6), encoded by g.2252.peg.804.
- L-homocysteine + L-serine → L-cystathionine + H2O in the cytosol. Cystathionine Beta-Synthase (EC 4.2.1.22), encoded by 553204.6.2101_5.peg.
- L-cystathionine + H2O → L-homocysteine + Ammonium + Pyruvate in the cytosol. cystathionine b-lyase (EC 4.4.1.8), encoded by 553204.6.1051_18.peg.
- 5-Methyltetrahydrofolate + L-homocysteine → H+ + L-methionine + 5,6,7,8-Tetrahydrofolate in the cytosol. Methionine Synthase (EC 2.1.1.13), encoded by 553204.6.1249.peg.
- 5 Methyltetrahydropteroyltri L glutamate + L-homocysteine → L-methionine + Tetrahydropteroyltri L glutamate in the cytosol. 5 methyltetrahydropteroyltriglutamate homocysteine S methyltransferase (EC 2.1.1.14), encoded by 553204.6.744_18.peg.
- Acetyl-CoA + L-homoserine ⇌ O-Acetyl-L-homoserine + CoA in the cytosol. homoserine O-trans-acetylase (EC 2.3.1.31), encoded by 553204.6.470.peg.
- O-Acetyl-L-homoserine + Hydrogen sulfide → Acetate + H+ + L-homocysteine in the cytosol. O-acetylhomoserine (thiol)-lyase (EC 2.5.1.49), encoded by 553204.6.469.peg.
- 3-Mercaptolactate + NAD+ ⇌ H+ + 3-mercaptopyruvate + NADH in the cytosol. 3-Mercaptolactate:NAD+ Oxidoreductase (EC 1.1.1.27), encoded by g.2252.peg.935.
- hydrogen cyanide + 3-mercaptopyruvate → H+ + Pyruvate + thiocyanate in the cytosol. 3-Mercaptopyruvate Sulfurtransferase (EC 2.8.1.2), encoded by g.2252.peg.1866.
- Phosphoadenosine phosphosulfate + Reduced thioredoxin → 2 H+ + adenosine 3,5-bismonophosphate(4-) + Sulfite + Oxidized thioredoxin in the cytosol. RE3009C, encoded by g.2252.peg.1896 and g.2252.peg.1896.
- Acetyl-CoA + L-serine → O-Acetyl-L-serine + CoA in the cytosol. Serine acetyltransferase (EC 2.3.1.30), encoded by 553204.6.1346_3.peg or 553204.6.2102_1.peg.
- O-Acetyl-L-serine + Hydrogen sulfide → Acetate + L-cysteine + H+ in the cytosol. cysteine synthase (EC 2.5.1.47), encoded by 553204.6.2101_5.peg.
- Hydrogen sulfide + O-Succinyl-L-homoserine → H+ + L-homocysteine + Succinate in the cytosol. O-succinylhomoserine lyase (H2S), irreversible (EC 4.2.99.9), encoded by g.2252.peg.1371.

Genes: g.2252.peg.1651, g.2252.peg.1094, 553204.6.469.peg, 553204.6.peg.469, 553204.6.2101_5.peg, 553204.6.peg.2101, 553204.6.1051_18.peg, 553204.6.470.peg, g.2252.peg.935, g.2252.peg.1866, g.2252.peg.804, 553204.6.1249.peg, g.2252.peg.1332, 553204.6.744_18.peg, g.2252.peg.1896, 553204.6.1346_3.peg, 553204.6.2102_1.peg, g.2252.peg.1371